Aminoacyl-tRNA biosynthesis - Faecalibacterium duncaniae A2165
KEGG pathway fpra00970
Organism: Faecalibacterium duncaniae A2165 (Prokaryotes > Bacteria > Clostridia > Faecalibacterium)
Genes are placed on KEGG's reference pathway by orthology. The organism may not use every step.
Class: Genetic Information Processing > Translation

[Reactions]
- L-Tyrosine => L-Tyrosyl-tRNA(Tyr). ATP + L-Tyrosine + tRNA(Tyr) <=> AMP + Diphosphate + L-Tyrosyl-tRNA(Tyr) (R02918, EC 6.1.1.1). Catalysed by tyrosyl-tRNA synthetase: CG447_01335.
- L-Alanine => L-Alanyl-tRNA. ATP + L-Alanine + tRNA(Ala) <=> AMP + Diphosphate + L-Alanyl-tRNA (R03038, EC 6.1.1.7). Catalysed by alanyl-tRNA synthetase: CG447_04015, CG447_09780.
- L-Arginine => L-Arginyl-tRNA(Arg). ATP + L-Arginine + tRNA(Arg) <=> AMP + Diphosphate + L-Arginyl-tRNA(Arg) (R03646, EC 6.1.1.19). Catalysed by arginyl-tRNA synthetase: CG447_12915.
- L-Aspartate => L-Aspartyl-tRNA(Asn). ATP + L-Aspartate + tRNA(Asn) <=> AMP + Diphosphate + L-Aspartyl-tRNA(Asn) (R03647, EC 6.1.1.23). Catalysed by nondiscriminating aspartyl-tRNA synthetase: CG447_00770.
- L-Asparagine => L-Asparaginyl-tRNA(Asn). ATP + L-Asparagine + tRNA(Asn) <=> AMP + Diphosphate + L-Asparaginyl-tRNA(Asn) (R03648, EC 6.1.1.22). Catalysed by asparaginyl-tRNA synthetase: CG447_06850.
- L-Cysteine => L-Cysteinyl-tRNA(Cys). ATP + L-Cysteine + tRNA(Cys) <=> AMP + Diphosphate + L-Cysteinyl-tRNA(Cys) (R03650, EC 6.1.1.16). Catalysed by cysteinyl-tRNA synthetase: CG447_07455.
- L-Glutamate => L-Glutamyl-tRNA(Gln). ATP + L-Glutamate + tRNA(Gln) <=> AMP + Diphosphate + L-Glutamyl-tRNA(Gln) (R03651, EC 6.1.1.24). Catalysed by nondiscriminating glutamyl-tRNA synthetase: CG447_10150.
- L-Glutamine => Glutaminyl-tRNA. ATP + L-Glutamine + tRNA(Gln) <=> AMP + Diphosphate + Glutaminyl-tRNA (R03652, EC 6.1.1.18). Catalysed by glutaminyl-tRNA synthetase: CG447_06035.
- Glycine => Glycyl-tRNA(Gly). ATP + Glycine + tRNA(Gly) <=> AMP + Diphosphate + Glycyl-tRNA(Gly) (R03654, EC 6.1.1.14). Catalysed by glycyl-tRNA synthetase: CG447_04515.
- L-Histidine => L-Histidyl-tRNA(His). ATP + L-Histidine + tRNA(His) <=> AMP + Diphosphate + L-Histidyl-tRNA(His) (R03655, EC 6.1.1.21). Catalysed by histidyl-tRNA synthetase: hisS (CG447_11710).
- L-Isoleucine => L-Isoleucyl-tRNA(Ile). ATP + L-Isoleucine + tRNA(Ile) <=> AMP + Diphosphate + L-Isoleucyl-tRNA(Ile) (R03656, EC 6.1.1.5). Catalysed by isoleucyl-tRNA synthetase: CG447_00960.
- L-Leucine => L-Leucyl-tRNA. ATP + L-Leucine + tRNA(Leu) <=> AMP + Diphosphate + L-Leucyl-tRNA (R03657, EC 6.1.1.4). Catalysed by leucyl-tRNA synthetase: CG447_05145.
- L-Methionine => L-Methionyl-tRNA. ATP + L-Methionine + tRNA(Met) <=> AMP + Diphosphate + L-Methionyl-tRNA (R03659, EC 6.1.1.10). Catalysed by methionyl-tRNA synthetase: CG447_04820.
- L-Methionyl-tRNA + 10-Formyltetrahydrofolate <=> Tetrahydrofolate + N-Formylmethionyl-tRNA (R03940, EC 2.1.2.9). Catalysed by methionyl-tRNA formyltransferase: CG447_01935.
- L-Phenylalanine => L-Phenylalanyl-tRNA(Phe). ATP + L-Phenylalanine + tRNA(Phe) <=> AMP + Diphosphate + L-Phenylalanyl-tRNA(Phe) (R03660, EC 6.1.1.20). Catalysed by phenylalanyl-tRNA synthetase alpha chain: CG447_13240; phenylalanyl-tRNA synthetase beta chain: CG447_13245.
- L-Proline => L-Prolyl-tRNA(Pro). ATP + L-Proline + tRNA(Pro) <=> AMP + Diphosphate + L-Prolyl-tRNA(Pro) (R03661, EC 6.1.1.15). Catalysed by prolyl-tRNA synthetase: CG447_03575.
- L-Serine => L-Seryl-tRNA(Ser). ATP + L-Serine + tRNA(Ser) <=> AMP + Diphosphate + L-Seryl-tRNA(Ser) (R03662, EC 6.1.1.11). Catalysed by seryl-tRNA synthetase: CG447_09010.
- L-Threonine => L-Threonyl-tRNA(Thr). ATP + L-Threonine + tRNA(Thr) <=> AMP + Diphosphate + L-Threonyl-tRNA(Thr) (R03663, EC 6.1.1.3). Catalysed by threonyl-tRNA synthetase: CG447_09725.
- L-Tryptophan => L-Tryptophanyl-tRNA(Trp). ATP + L-Tryptophan + tRNA(Trp) <=> AMP + Diphosphate + L-Tryptophanyl-tRNA(Trp) (R03664, EC 6.1.1.2). Catalysed by tryptophanyl-tRNA synthetase: trpS (CG447_09330).
- L-Valine => L-Valyl-tRNA(Val). ATP + L-Valine + tRNA(Val) <=> AMP + Diphosphate + L-Valyl-tRNA(Val) (R03665, EC 6.1.1.9). Catalysed by valyl-tRNA synthetase: CG447_05860.
- L-Aspartate => L-Aspartyl-tRNA(Asp). tRNA(Asp) + L-Aspartate + ATP <=> L-Aspartyl-tRNA(Asp) + Diphosphate + AMP (R05577, EC 6.1.1.23). Catalysed by nondiscriminating aspartyl-tRNA synthetase: CG447_00770.
- L-Glutamate => L-Glutamyl-tRNA(Glu). tRNA(Glu) + L-Glutamate + ATP <=> L-Glutamyl-tRNA(Glu) + Diphosphate + AMP (R05578, EC 6.1.1.17, 6.1.1.24). Catalysed by glutamyl-tRNA synthetase: gluQ (CG447_09080); nondiscriminating glutamyl-tRNA synthetase: CG447_10150.
- L-Serine => L-Seryl-tRNA(Sec). ATP + L-Serine + tRNA(Sec) <=> AMP + Diphosphate + L-Seryl-tRNA(Sec) (R08218, EC 6.1.1.11). Catalysed by seryl-tRNA synthetase: CG447_09010.

[Other genes on the map]
- CG447_03835: tRNA-Ala [K14218]
- CG447_04965: tRNA-Ala [K14218]
- CG447_05825: tRNA-Ala [K14218]
- CG447_10810: tRNA-Ala [K14218]
- CG447_15045: tRNA-Ala [K14218]
- CG447_04675: tRNA-Arg [K14219]
- CG447_08765: tRNA-Arg [K14219]
- CG447_09180: tRNA-Arg [K14219]
- CG447_11680: tRNA-Arg [K14219]
- CG447_03805: tRNA-Asn [K14220]
- CG447_09325: tRNA-Asn [K14220]
- CG447_04545: tRNA-Asp [K14221]
- CG447_10360: tRNA-Asp [K14221]
- CG447_14190: tRNA-Asp [K14221]
- CG447_04555: tRNA-Cys [K14222]
- CG447_02075: tRNA-Gln [K14223]
- CG447_04895: tRNA-Gln [K14223]
- CG447_05910: tRNA-Gln [K14223]
- CG447_05805: tRNA-Glu [K14224]
- CG447_09015: tRNA-Glu [K14224]
- CG447_09320: tRNA-Glu [K14224]
- CG447_02675: tRNA-Gly [K14225]
- CG447_04540: tRNA-Gly [K14225]
- CG447_04550: tRNA-Gly [K14225]
- CG447_14180: tRNA-Gly [K14225]
- CG447_14200: tRNA-Gly [K14225]
- CG447_14265: tRNA-Gly [K14225]
- CG447_11675: tRNA-His [K14226]
- CG447_05820: tRNA-Ile [K14227]
- CG447_10815: tRNA-Ile [K14227]
- CG447_01560: tRNA-Leu [K14228]
- CG447_01660: tRNA-Leu [K14228]
- CG447_01665: tRNA-Leu [K14228]
- CG447_06475: tRNA-Leu [K14228]
- CG447_11670: tRNA-Leu [K14228]
- CG447_12150: tRNA-Leu [K14228]
- CG447_05800: tRNA-Lys [K14229]
- CG447_06665: tRNA-Lys [K14229]
- CG447_09210: tRNA-Lys [K14229]
- CG447_06285: tRNA-Met [K14230]
- CG447_09020: tRNA-Met [K14230]
- CG447_10225: tRNA-Met [K14230]
- CG447_04535: tRNA-Phe [K14231]
- CG447_14195: tRNA-Phe [K14231]
- CG447_05915: tRNA-Pro [K14232]
- CG447_06030: tRNA-Pro [K14232]
- CG447_11775: tRNA-Pro [K14232]
- CG447_13315: tRNA-Pro [K14232]
- CG447_04360: tRNA-Ser [K14233]
- CG447_08545: tRNA-Ser [K14233]
- CG447_09885: tRNA-Ser [K14233]
- CG447_09890: tRNA-Ser [K14233]
- CG447_01280: tRNA-Thr [K14234]
- CG447_03850: tRNA-Thr [K14234]
- CG447_10345: tRNA-Thr [K14234]
- CG447_10355: tRNA-Thr [K14234]
- CG447_10365: tRNA-Trp [K14235]
- CG447_03845: tRNA-Tyr [K14236]
- CG447_06465: tRNA-Tyr [K14236]
- CG447_10715: tRNA-Val [K14237]
- CG447_11150: tRNA-Val [K14237]
- CG447_11270: tRNA-Val [K14237]
- CG447_14185: tRNA-Val [K14237]
